Protein processing in endoplasmic reticulum - Defluviicoccus vanus
KEGG pathway dvn04141
Organism: Defluviicoccus vanus (Prokaryotes > Bacteria > Alphaproteobacteria > Defluviicoccus)
Derived from the reference map by orthology, which does not show that the pathway is active here.
Class: Genetic Information Processing > Folding, sorting and degradation

Genes
- htpG (HQ394_01470): molecular chaperone HtpG [K04079]
- HQ394_04840: Hsp20/alpha crystallin family protein [K13993]
- HQ394_04845: Hsp20/alpha crystallin family protein [K13993]
- HQ394_04850: Hsp20/alpha crystallin family protein [K13993]
- HQ394_08100: Hsp20/alpha crystallin family protein [K13993]
